Carbamoyl phosphate degradation in Streptococcus sinensis

Class: Metabolic intermediate metabolism. Proteins placed by automatic annotation (unreviewed entries).

Sub-pathway: CO(2) and NH(3) from carbamoyl phosphate
Step 1 of 1: carbamate kinase (EC 2.7.2.2). Genes: SSIN_0093 (A0A0A0DJE1)
  hydrogencarbonate + NH4(+) + ATP = carbamoyl phosphate + ADP + H2O + H(+) [RHEA:10152]
